AGORA2 Blautia luti ERR1203942: Folate metabolism
Organism: Blautia luti ERR1203942
21 reactions and 14 genes.

1. 4-amino-4-deoxychorismate synthase, EC 2.6.1.85
   chorismate + L-glutamine -> 4-amino-4-deoxychorismate + L-glutamate  (cytosol)
   Genes: ERR1203942.contigs.RAST.CDS.3386
   MetaNetX MNXR30623

2. dihydrofolate synthase, EC 6.3.2.12
   ATP + Dihydropteroate + L-glutamate -> ADP + 7,8-Dihydrofolate + H+ + phosphate  (cytosol)
   Genes: (ERR1203942.contigs.RAST.CDS.715 or ERR1203942.contigs.RAST.CDS.731) and (ERR1203942.contigs.RAST.CDS.731 or ERR1203942.contigs.RAST.CDS.715)
   MetaNetX MNXR32670

3. dihydrofolate reductase, EC 1.5.1.3
   7,8-Dihydrofolate + NADP+ <-> Folate + NADPH  (cytosol)
   Genes: ERR1203942.contigs.RAST.CDS.252
   MetaNetX MNXR2269

4. Dihydrofolate Reductase, EC 1.5.1.3
   7,8-Dihydrofolate + H+ + NADPH <-> NADP+ + 5,6,7,8-Tetrahydrofolate  (cytosol)
   Genes: ERR1203942.contigs.RAST.CDS.252
   Rhea 15012; KEGG R00939; MetaNetX MNXR97401

5. TetrahydrofolateL-glutamate gamma-ligase (ADP-forming), EC 6.3.2.17
   ATP + L-glutamate + 5,6,7,8-Tetrahydrofolate -> ADP + H+ + phosphate + Tetrahydrofolyl-[Glu](2)  (cytosol)
   Genes: (ERR1203942.contigs.RAST.CDS.715 or ERR1203942.contigs.RAST.CDS.731) and (ERR1203942.contigs.RAST.CDS.731 or ERR1203942.contigs.RAST.CDS.715)
   MetaNetX MNXR82872

6. Formate-Tetrahydrofolate Ligase, EC 6.3.2.17
   ATP + Formate + 5,6,7,8-Tetrahydrofolate -> 10-Formyltetrahydrofolate + ADP + phosphate  (cytosol)
   Genes: ERR1203942.contigs.RAST.CDS.1657
   MetaNetX MNXR2319

7. Folylpolyglutamate Synthetase (10Fthf), EC 6.3.2.17
   10-Formyltetrahydrofolate + ATP + 4 L-glutamate -> 10-formyltetrahydrofolate-[Glu](5) + ADP + 3 H2O + H+ + phosphate  (cytosol)
   Genes: (ERR1203942.contigs.RAST.CDS.715 or ERR1203942.contigs.RAST.CDS.731) and (ERR1203942.contigs.RAST.CDS.731 or ERR1203942.contigs.RAST.CDS.715)
   MetaNetX MNXR81305

8. Methenyltetrahydrofolate Cyclohydrolase, EC 3.5.4.9
   H2O + 5,10-Methenyltetrahydrofolate <-> 10-Formyltetrahydrofolate + H+  (cytosol)
   Genes: ERR1203942.contigs.RAST.CDS.1657 or (ERR1203942.contigs.RAST.CDS.3704 and ERR1203942.contigs.RAST.CDS.3704)
   Rhea 23703; KEGG R01655; MetaNetX MNXR101748

9. alkaline phosphatase (Dihydroneopterin), EC 3.1.3.1
   7,8-dihydroneopterin 3-triphosphate(4-) + 3 H2O -> Dihydroneopterin + 2 H+ + 3 phosphate  (cytosol)
   Genes: ERR1203942.contigs.RAST.CDS.2326
   MetaNetX MNXR603

10. Meso-diaminopimelate D-dehydrogenase, EC 1.4.1.16
   meso-2,6-Diaminoheptanedioate + H2O + NADP+ <-> H+ + L-2-Amino-6-oxopimelate + NADPH + Ammonium  (cytosol)
   Genes: ERR1203942.contigs.RAST.CDS.2483
   MetaNetX MNXR93769

11. dihydropteroate synthase, EC 2.5.1.15
   2-Amino-4-hydroxy-6-hydroxymethyl-7,8-dihydropteridine + 4-Aminobenzoate -> Dihydropteroate + H2O  (cytosol)
   Genes: ERR1203942.contigs.RAST.CDS.2327
   MetaNetX MNXR1587

12. Formiminotetrahydrofolate Cyclodeaminase (Ec 4.3.1.4), EC 3.2.1.18
   5-Formiminotetrahydrofolate + 2 H+ <-> 5,10-Methenyltetrahydrofolate + Ammonium  (cytosol)
   Genes: ERR1203942.contigs.RAST.CDS.3703
   MetaNetX MNXR82885

13. Methylenetetrahydrofolate Dehydrogenase (NADP), EC 1.5.1.5
   5,10-Methylenetetrahydrofolate + NADP+ <-> 5,10-Methenyltetrahydrofolate + NADPH  (cytosol)
   Genes: ERR1203942.contigs.RAST.CDS.3704 and ERR1203942.contigs.RAST.CDS.3704
   Rhea 22815; KEGG R01220; MetaNetX MNXR101749

14. 5-Formethyltetrahydrofolate Cyclo-Ligase, EC 6.3.3.2
   5-formyltetrahydrofolate(2-) + ATP -> ADP + 5,10-Methenyltetrahydrofolate + phosphate  (cytosol)
   Genes: ERR1203942.contigs.RAST.CDS.3740
   Rhea 10491; KEGG R02301; MetaNetX MNXR99668

15. 2-amino-4-hydroxy-6-hydroxymethyldihydropteridine diphosphokinase, EC 2.7.6.3
   2-Amino-4-hydroxy-6-hydroxymethyl-7,8-dihydropteridine + ATP -> 2-Amino-4-hydroxy-6-hydroxymethyl-7,8-dihydropteridine diphosphate + AMP + H+  (cytosol)
   Genes: ERR1203942.contigs.RAST.CDS.2328
   MetaNetX MNXR55638

16. dihydropteroate synthase, EC 2.5.1.15
   2-Amino-4-hydroxy-6-hydroxymethyl-7,8-dihydropteridine diphosphate + 4-Aminobenzoate -> Dihydropteroate + Diphosphate  (cytosol)
   Genes: ERR1203942.contigs.RAST.CDS.2327
   MetaNetX MNXR69004

17. methylenetetrahydrofolate reductase NADPH2, EC 1.5.1.20
   5-Methyltetrahydrofolate + NADP+ <-> 2 H+ + 5,10-Methylenetetrahydrofolate + NADPH  (cytosol)
   Genes: ERR1203942.contigs.RAST.CDS.2632
   MetaNetX MNXR3645

18. GTP 7, 8-8, 9-Dihydrolase, EC 3.5.4.16
   GTP + H2O -> Formamidopyrimidine nucleoside triphosphate  (cytosol)
   Genes: ERR1203942.contigs.RAST.CDS.2325
   MetaNetX MNXR2834

19. Formamidopyrimidine Nucleoside Triphosphate 7, 8-8, 9-Dihydrolase, EC 3.5.4.16
   Formamidopyrimidine nucleoside triphosphate + H2O -> 2,5-Diaminopyrimidine nucleoside triphosphate + Formate + H+  (cytosol)
   Genes: ERR1203942.contigs.RAST.CDS.2325
   MetaNetX MNXR85297

20. GTP 7, 8-8, 9-Dihydrolase, EC 3.5.4.16
   2,5-Diaminopyrimidine nucleoside triphosphate -> 2,5-Diamino-6-(5-triphosphoryl-3,4-trihydroxy-2-oxopentyl)- amino-4-oxopyrimidine  (cytosol)
   Genes: ERR1203942.contigs.RAST.CDS.2325
   MetaNetX MNXR74388

21. 2-Amino-4-Hydroxy-6- (Erythro-1, 2, 3-Trihydroxypropyl) Dihydropteridine Triphosphate 7, 8-8, 9-Dihydrolase, EC 3.5.4.16
   7,8-dihydroneopterin 3-triphosphate(4-) + H2O -> 2,5-Diamino-6-(5-triphosphoryl-3,4-trihydroxy-2-oxopentyl)- amino-4-oxopyrimidine  (cytosol)
   Genes: ERR1203942.contigs.RAST.CDS.2325
   MetaNetX MNXR74304